Organism: Cenchrus purpureus
Source: MapMan bin assignment (PLAZA 5.0)

Genes assigned to this bin (11):
GWHGAORA007684, GWHGAORA016827, GWHGAORA016853, GWHGAORA032824, GWHGAORA032825, GWHGAORA042190, GWHGAORA042191, GWHGAORA042192, GWHGAORA042193, GWHGAORA048147, GWHGAORA053123

MapMan bin: External stimuli response > pathogen > defense mechanisms > systemic acquired resistance (SAR) > pipecolic acid metabolism > pipecolate oxidase (SOX)
Identifier: 26.9.3.1.5.4
Parent bin: External stimuli response > pathogen > defense mechanisms > systemic acquired resistance (SAR) > pipecolic acid metabolism
